Pyridoxine 5'-phosphate biosynthesis in Saccharomonospora piscinae

Class: Cofactor biosynthesis. Proteins placed by automatic annotation (unreviewed entries).

Sub-pathway: pyridoxine 5'-phosphate from D-erythrose 4-phosphate
Step 3 of 5: phosphoserine transaminase (EC 2.6.1.52). Genes: serC (B1813_11020, A0A1V9A6X7)
  4-(phosphooxy)-L-threonine + 2-oxoglutarate = (R)-3-hydroxy-2-oxo-4-phosphooxybutanoate + L-glutamate [RHEA:16573]
  O-phospho-L-serine + 2-oxoglutarate = 3-phosphooxypyruvate + L-glutamate [RHEA:14329]
